DNA damage response > DNA damage sensing and signalling > DNA double-strand break response kinase (ATM)
Gossypium hirsutum, MapMan bin assignment (PLAZA 5.0)

Identifier: 14.1.1
Parent bin: DNA damage response > DNA damage sensing and signalling

Genes assigned to this bin (2):
- Gohir.A09G171700
- Gohir.D09G167401
